Organism: Zostera marina
Source: PlantRegMap
Method: promoter scan with the factor's binding motif, no further support

Genes with the motif in their promoter (512):
Zosma100g00300, Zosma101g00700, Zosma102g00140, Zosma102g00150, Zosma103g00350, Zosma103g00720, Zosma103g00780, Zosma104g00120, Zosma104g00130, Zosma106g00090, Zosma106g00100, Zosma106g00480, Zosma106g00540, Zosma107g00520, Zosma108g00030, Zosma108g00280, Zosma10g00790, Zosma10g01090, Zosma110g00050, Zosma110g00300, Zosma111g00090, Zosma111g00190, Zosma113g00350, Zosma113g00510, Zosma114g00170,
Zosma114g00360, Zosma114g00840, Zosma114g01080, Zosma116g00620, Zosma116g00630, Zosma118g00490, Zosma118g00500, Zosma118g00550, Zosma119g00180, Zosma11g01190, Zosma11g01210, Zosma121g00010, Zosma121g00020, Zosma122g00190, Zosma122g00260, Zosma122g00470, Zosma122g00480, Zosma123g00690, Zosma124g00260, Zosma124g00310, Zosma125g00230, Zosma125g00360, Zosma125g00370, Zosma125g00560, Zosma125g00570,
Zosma125g00600, Zosma127g00240, Zosma1285g00010, Zosma128g00010, Zosma128g00030, Zosma128g00130, Zosma12g00310, Zosma12g00410, Zosma12g00760, Zosma12g00920, Zosma132g00180, Zosma132g00230, Zosma132g00260, Zosma133g00340, Zosma133g00450, Zosma133g00500, Zosma133g00740, Zosma135g00140, Zosma135g00320, Zosma135g00490, Zosma137g00170, Zosma138g00090, Zosma13g00540, Zosma13g00590, Zosma13g00910,
Zosma13g01090, Zosma143g00190, Zosma144g00030, Zosma145g00050, Zosma148g00020, Zosma148g00100, Zosma149g00110, Zosma149g00140, Zosma14g00690, Zosma14g01130, Zosma150g00110, Zosma150g00140, Zosma150g00390, Zosma152g00080, Zosma154g00090, Zosma155g00120, Zosma155g00170, Zosma155g00240, Zosma155g00370, Zosma157g00100, Zosma160g00290, Zosma162g00050, Zosma162g00160, Zosma162g00480, Zosma162g00490,
Zosma163g00020, Zosma163g00220, Zosma164g00050, Zosma165g00180, Zosma166g00230, Zosma166g00600, Zosma166g00620, Zosma168g00090, Zosma169g00310, Zosma16g00070, Zosma16g01650, Zosma16g01800, Zosma16g01820, Zosma172g00310, Zosma172g00320, Zosma173g00060, Zosma173g00130, Zosma175g00030, Zosma175g00230, Zosma179g00090, Zosma17g00510, Zosma17g00670, Zosma181g00320, Zosma181g00390, Zosma182g00290,
Zosma184g00120, Zosma185g00490, Zosma186g00010, Zosma186g00060, Zosma189g00110, Zosma189g00540, Zosma189g00590, Zosma18g00910, Zosma18g01040, Zosma193g00020, Zosma193g00140, Zosma193g00210, Zosma193g00250, Zosma193g00320, Zosma195g00110, Zosma195g00170, Zosma19g01280, Zosma19g01470, Zosma1g00310, Zosma1g00360, Zosma1g00770, Zosma1g00780, Zosma1g01190, Zosma1g01250, Zosma1g01500,
Zosma1g01610, Zosma1g01620, Zosma1g01630, Zosma1g01640, Zosma1g01910, Zosma1g03110, Zosma2006g00020, Zosma2006g00030, Zosma200g00100, Zosma201g00160, Zosma201g00210, Zosma203g00090, Zosma204g00130, Zosma205g00290, Zosma207g00020, Zosma208g00090, Zosma208g00320, Zosma209g00150, Zosma20g00430, Zosma20g00770, Zosma20g00780, Zosma20g01010, Zosma211g00100, Zosma214g00200, Zosma216g00320,
Zosma216g00340, Zosma217g00090, Zosma219g00010, Zosma21g01020, Zosma21g01050, Zosma221g00160, Zosma222g00140, Zosma222g00150, Zosma223g00250, Zosma223g00330, Zosma225g00060, Zosma225g00180, Zosma225g00230, Zosma226g00320, Zosma22g00110, Zosma22g00400, Zosma22g00900, Zosma234g00010, Zosma237g00120, Zosma237g00130, Zosma23g00360, Zosma23g00560, Zosma23g01390, Zosma23g01400, Zosma23g01410,
Zosma240g00280, Zosma241g00050, Zosma243g00060, Zosma246g00320, Zosma246g00350, Zosma246g00360, Zosma249g00170, Zosma24g00430, Zosma24g00440, Zosma24g00510, Zosma24g00620, Zosma24g00840, Zosma251g00260, Zosma252g00270, Zosma253g00040, Zosma255g00160, Zosma257g00020, Zosma257g00050, Zosma25g00460, Zosma25g00720, Zosma25g01070, Zosma25g01080, Zosma25g01360, Zosma262g00120, Zosma264g00210,
Zosma264g00280, Zosma264g00290, Zosma265g00270, Zosma267g00040, Zosma26g00640, Zosma26g01360, Zosma270g00280, Zosma271g00010, Zosma272g00040, Zosma279g00140, Zosma27g00790, Zosma27g01330, Zosma27g01390, Zosma27g01400, Zosma280g00090, Zosma287g00270, Zosma287g00280, Zosma288g00310, Zosma289g00270, Zosma289g00280, Zosma289g00430, Zosma28g00350, Zosma28g00660, Zosma296g00130, Zosma29g00750,
Zosma29g00940, Zosma29g01070, Zosma2g00120, Zosma2g00600, Zosma2g00610, Zosma2g00700, Zosma2g00710, Zosma2g00930, Zosma2g01140, Zosma2g01500, Zosma2g01620, Zosma2g01670, Zosma2g02800, Zosma2g02940, Zosma2g03310, Zosma2g03530, Zosma300g00020, Zosma306g00160, Zosma30g00050, Zosma30g00290, Zosma30g01050, Zosma30g01250, Zosma31g00850, Zosma31g01240, Zosma31g01570,
Zosma3266g00010, Zosma32g00190, Zosma32g00870, Zosma330g00020, Zosma338g00050, Zosma338g00220, Zosma33g00850, Zosma33g01300, Zosma342g00100, Zosma344g00120, Zosma345g00050, Zosma345g00070, Zosma347g00030, Zosma34g00400, Zosma34g00860, Zosma352g00020, Zosma352g00030, Zosma356g00140, Zosma372g00050, Zosma372g00110, Zosma372g00120, Zosma373g00230, Zosma374g00130, Zosma37g00140, Zosma37g00450,
Zosma37g01000, Zosma37g01020, Zosma38g00760, Zosma38g01010, Zosma38g01020, Zosma38g01090, Zosma38g01110, Zosma393g00060, Zosma397g00010, Zosma397g00100, Zosma39g00110, Zosma39g00490, Zosma39g00500, Zosma39g00540, Zosma3g00330, Zosma3g00340, Zosma3g00660, Zosma3g00760, Zosma3g01540, Zosma3g02010, Zosma408g00050, Zosma40g00020, Zosma40g00420, Zosma40g00670, Zosma415g00010,
Zosma418g00060, Zosma418g00070, Zosma418g00160, Zosma418g00170, Zosma41g00590, Zosma41g00850, Zosma41g01110, Zosma41g01260, Zosma425g00190, Zosma427g00100, Zosma42g00210, Zosma42g01040, Zosma42g01280, Zosma42g01360, Zosma43g00130, Zosma43g00880, Zosma446g00030, Zosma446g00040, Zosma446g00180, Zosma44g00600, Zosma44g00790, Zosma450g00090, Zosma459g00010, Zosma45g00510, Zosma469g00010,
Zosma46g00430, Zosma46g00450, Zosma477g00100, Zosma477g00110, Zosma47g00200, Zosma495g00040, Zosma495g00100, Zosma49g00310, Zosma49g00520, Zosma49g00840, Zosma49g00870, Zosma49g00950, Zosma4g00070, Zosma4g00120, Zosma4g00400, Zosma4g01600, Zosma4g01690, Zosma506g00020, Zosma506g00030, Zosma509g00020, Zosma50g00250, Zosma50g00310, Zosma50g00320, Zosma50g00860, Zosma51g00340,
Zosma524g00040, Zosma52g00660, Zosma52g01190, Zosma532g00010, Zosma53g00240, Zosma53g00490, Zosma54g00040, Zosma54g00070, Zosma54g00210, Zosma54g00680, Zosma554g00010, Zosma563g00060, Zosma567g00030, Zosma56g01210, Zosma56g01220, Zosma56g01270, Zosma56g01320, Zosma57g00540, Zosma57g00560, Zosma58g00550, Zosma58g00810, Zosma59g00010, Zosma59g00100, Zosma5g00380, Zosma5g02890,
Zosma5g03030, Zosma60g00440, Zosma60g00560, Zosma617g00010, Zosma61g00100, Zosma61g00140, Zosma62g00140, Zosma62g00480, Zosma640g00010, Zosma64g00100, Zosma64g00220, Zosma64g00570, Zosma64g00870, Zosma65g00370, Zosma65g00580, Zosma65g00690, Zosma65g00750, Zosma66g00220, Zosma66g00470, Zosma67g00370, Zosma67g00380, Zosma67g00540, Zosma68g00040, Zosma68g00420, Zosma68g00430,
Zosma68g00550, Zosma69g00110, Zosma69g00660, Zosma6g00420, Zosma6g00610, Zosma6g00630, Zosma6g00770, Zosma6g00890, Zosma6g00930, Zosma6g01080, Zosma6g01360, Zosma6g01470, Zosma6g01500, Zosma6g01590, Zosma6g01890, Zosma70g00160, Zosma70g00350, Zosma70g00410, Zosma70g00650, Zosma72g00450, Zosma72g00620, Zosma74g00070, Zosma74g00150, Zosma74g00270, Zosma75g00670,
Zosma761g00010, Zosma76g00750, Zosma779g00010, Zosma77g00210, Zosma784g00010, Zosma79g00380, Zosma79g00430, Zosma79g00440, Zosma79g00590, Zosma7g00360, Zosma7g00840, Zosma7g01040, Zosma7g01130, Zosma7g01210, Zosma7g01420, Zosma7g01490, Zosma80g00570, Zosma80g00580, Zosma81g00620, Zosma81g00630, Zosma82g00350, Zosma82g00690, Zosma82g00940, Zosma83g00120, Zosma84g00070,
Zosma84g00350, Zosma85g00010, Zosma85g00040, Zosma85g00700, Zosma85g00980, Zosma85g01280, Zosma86g00180, Zosma86g00650, Zosma87g00220, Zosma87g00590, Zosma88g00530, Zosma88g00670, Zosma89g00410, Zosma89g00870, Zosma8g00330, Zosma8g00420, Zosma8g00590, Zosma8g00610, Zosma8g00700, Zosma8g00750, Zosma8g01570, Zosma90g00230, Zosma90g00270, Zosma91g00210, Zosma91g00460,
Zosma920g00010, Zosma92g00880, Zosma93g00870, Zosma93g00880, Zosma93g00900, Zosma94g00130, Zosma94g00440, Zosma95g00130, Zosma99g00170, Zosma9g00120, Zosma9g00280, Zosma9g01180

Regulon: Zosma105g00590 targets
